One subsystem of iYali4 (Yarrowia_lipolytica_W29-GEM), a genome-scale metabolic model of Yarrowia lipolytica CLIB122: 11 reactions and 6 genes.

reaction | equation | compartment | EC | gene rule | PMID
5-formethyltetrahydrofolate cyclo-ligase | 5-formyltetrahydrofolic acid + ATP -> 5,10-methenyl-THF + ADP + phosphate | cytoplasm | - | YALI0D01309g | -
methenyltetrahydrofolate cyclohydrolase | 5,10-methenyl-THF + H2O <-> 10-formyl-THF + H+ | cytoplasm | - | YALI0E01056g or YALI0F30745g | -
formate-tetrahydrofolate ligase | ATP + formate + THF <-> 10-formyl-THF + ADP + phosphate | cytoplasm | - | YALI0E01056g or YALI0F30745g | -
methylenetetrahydrofolate dehydrogenase (NADP) | 5,10-methylenetetrahydrofolate + NADP(+) <-> 5,10-methenyl-THF + NADPH | cytoplasm | - | YALI0E01056g or YALI0F30745g | -
empty | 5,10-methenyl-THF + 5-phospho-ribosyl-glycineamide + H2O -> 5'-phosphoribosyl-N-formylglycineamide + 2 H+ + THF | cytoplasm | - | YALI0D03069g | -
methylenetetrahydrofolate dehydrogenase (NAD) | 5,10-methylenetetrahydrofolate + NAD -> 5,10-methenyl-THF + NADH | cytoplasm | - | YALI0B12078g | -
methylenetetrahydrofolate dehydrogenase (NADP) | 5,10-methylenetetrahydrofolate + NADP(+) <-> 5,10-methenyl-THF + NADPH | mitochondrion | - | YALI0E01056g or YALI0F30745g | -
methenyltetrahydrifikate cyclohydrolase | 5,10-methenyl-THF + H2O <-> 10-formyl-THF + H+ | mitochondrion | - | YALI0E01056g or YALI0F30745g | -
formate-tetrahydrofolate ligase | ATP + formate + THF <-> 10-formyl-THF + ADP + phosphate | mitochondrion | - | YALI0E01056g or YALI0F30745g | -
dihydrofolate:NADP+ oxidoreductase | dihydrofolic acid + NADP(+) -> H+ + NADPH + THF | cytoplasm | - | YALI0C12771g | -
dihydrofolate:NADP+ oxidoreductase | dihydrofolic acid + NADP(+) -> H+ + NADPH + THF | mitochondrion | - | YALI0C12771g | -

Genes: YALI0D01309g, YALI0E01056g, YALI0F30745g, YALI0B12078g, YALI0D03069g, YALI0C12771g

Subsystem: One carbon pool by folate